Pathway: Adrenergic signaling in cardiomyocytes - Trachypithecus francoisi (Francois's langur)
KEGG pathway tfn04261
Organism: Trachypithecus francoisi (Francois's langur) (Eukaryotes > Animals > Mammals > Primates)
Projected from a reference pathway through KEGG orthologs, so not all of it need apply to this organism.
Class: Organismal Systems > Circulatory system

Cardiac myocytes express at least six subtypes of adrenergic receptor (AR) which include three subtypes of beta-AR (beta-1, beta-2, beta-3) and three subtypes of the alpha-1-AR (alpha-1A, alpha-1B, and alpha-1C). In the human heart the beta-1-AR is the pre- dominate receptor. Acute sympathetic stimulation of cardiac beta-1-ARs induces positive inotropic and chronotropic effects, the most effective mechanism to acutely increase output of the heart, by coupling to Gs, formation of cAMP by adenylyl cyclase (AC), and PKA- dependent phosphorylation of various target proteins (e.g., ryanodine receptor [RyR]; phospholamban [PLB], troponin I [TnI], and the L-type Ca2+ channel [LTCC]). Chronic beta-1-AR stimulation is detrimental and induces cardiomyocyte hypertrophy and apoptosis. beta-2-AR coupled to Gs exerts a proapoptotic action as well as beta-1-AR, while beta-2-AR coupled to Gi exerts an antiapoptotic action.

## Interactions and regulation (reference wiring, genes placed by orthology)
* Key: -> activation, -| inhibition, => induced expression, =| repressed expression, --- binding, -+- dissociation, ..> indirect effect, -/- lost interaction, ... state change.
* L-Noradrenaline -> ADRB1; ADRB2
* ADRB1 -> 117068997 [GNAS]/117069000 [GNAS]
* 117068997 [GNAS]/117069000 [GNAS] -> ADCY1 group (ADCY1, ADCY2, ADCY3, ADCY4, ADCY5, ADCY6, ADCY7, ADCY8, ADCY9)
* ADCY1 group -> RAPGEF3/RAPGEF4
* RAPGEF3/RAPGEF4 -> MAPK13 group (MAPK13, MAPK14, MAPK12, MAPK11)
* ADRB2 -> 117068997 [GNAS]/117069000 [GNAS]; GNAI1/GNAI2/GNAI3
* GNAI1/GNAI2/GNAI3 -> MAPK3/MAPK1; PIK3CG/PIK3R5/PIK3R6
* PIK3CG/PIK3R5/PIK3R6 -> AKT1/AKT2/AKT3
* L-Adrenaline -> ADRB1; ADRB2
* Isoproterenol -> ADRB1; ADRB2
* KCNK2 --- POPDC1/POPDC2/POPDC3
* 3',5'-Cyclic AMP -> PRKACG/PRKACB/PRKACA; POPDC1/POPDC2/POPDC3
* PRKACG/PRKACB/PRKACA -> ATP1A4 group (ATP1A4, ATP1A2, ATP1A3, ATP1A1, ATP1B4, ATP1B3, ATP1B1, ATP1B2, 117079776 [FXYD2]); SLC9A1; KCNQ1/KCNE1; ATP2B3 group (ATP2B3, ATP2B1, ATP2B2, ATP2B4); SLC8A3/SLC8A1/SLC8A2; SCN5A/SCN7A/SCN1B; CACNA1D group (CACNA1D, CACNA1F, CACNA1S, CACNB1, CACNB2, CACNB3, CACNB4, CACNA2D1, CACNA2D2, CACNA2D3, CACNA2D4, CACNG1, CACNG2, CACNG3, CACNG4, CACNG5, CACNG6, CACNG7, CACNG8, 117090701 [CACNA1C]); RYR2; TNNI3; PLN; PPP1R1A; CREB1 group (CREB1, ATF2, ATF4, CREB3L1, CREB3, CREB3L2, CREB3L3, CREB5, ATF6B) (phosphorylation)
* TNNI3 --- TPM1 group (TPM1, TPM2, TPM4, 117089706 [TPM3], 117090245 [TPM3], 117093642 [TPM3], 117063653 [TPM4])
* TPM1 group --- ACTC1
* ACTC1 --- MYL3 group (MYL3, MYL4, 117069960 [MYH6_7], 117069961 [MYH6_7])
* PLN --- ATP2A1/ATP2A2/ATP2A3
* PPP1R1A -| PPP1CA group (PPP1CA, PPP1CC, PPP1CB, 117095609 [PPP1C])
* PPP1CA group -> PLN (dephosphorylation)
* PPP2CA group (PPP2CA, PPP2CB, PPP2R1A, PPP2R2D, PPP2R2B, PPP2R2C, PPP2R2A, PPP2R3C, PPP2R3A, PPP2R5D, PPP2R5E, PPP2R5B, PPP2R5C, PPP2R5A, 117069083 [PPP2R3], 117099195 [PPP2R3], 117082786 [PPP2R5]) -| CACNA1D group; RYR2 (dephosphorylation)
* Calcium cation -> CALML4 group (CALML4, CALM2, CALM1, CALM3, CALML3, CALML5, CALML6, 117069878 [CALM], 117079553 [CALM], 117070827 [CALM], 117095064 [CALM]); RYR2
* CALML4 group -> CAMK2G group (CAMK2G, CAMK2B, CAMK2A, CAMK2D)
* CAMK2G group -> SCN5A/SCN7A/SCN1B; CACNA1D group; RYR2 (phosphorylation)
* PPP1CA group -| CACNA1D group; RYR2 (dephosphorylation)
* Calcium cation --- TNNC1
* TNNC1 --- TNNT2; TNNI3
* TNNT2 --- TNNI3
* TNNT2 -+- ACTC1
* PPP2CA group -| PPP1R1A (dephosphorylation)
* CREM -| BCL2; CREB1 group
* L-Noradrenaline -> ADRA1A/ADRA1B/ADRA1D
* ADRA1A/ADRA1B/ADRA1D -> GNAQ
* GNAQ -> PLCB2 group (PLCB2, PLCB3, PLCB4, PLCB1)
* PLCB2 group -> Diacylglycerol; D-myo-Inositol 1,4,5-trisphosphate
* Diacylglycerol -> PRKCA
* PRKCA -> PPP1R1A (phosphorylation)
* PRKCA -> MAPK3/MAPK1
* MAPK3/MAPK1 -> RPS6KA5
* RPS6KA5 -> CREB1 group (phosphorylation)
* L-Adrenaline -> ADRA1A/ADRA1B/ADRA1D
* AGT -> AGTR1/AGTR2
* AGTR1/AGTR2 -> GNAQ
* PPP2CA group -| TNNI3 (dephosphorylation)
* Calcium cation -> PRKCA

## Genes
* ADRB1 (117066654): beta-1 adrenergic receptor [K04141]
* ADRB2 (117065575): beta-2 adrenergic receptor [K04142]
* 117068997: neuroendocrine secretory protein 55 [K04632]
* 117069000: guanine nucleotide-binding protein G(s) subunit alpha isoform X1 [K04632]
* ADCY1 (117073333): adenylate cyclase type 1 isoform X1 [K08041; EC 4.6.1.1]
* ADCY2 (117064735): adenylate cyclase type 2 isoform X1 [K08042; EC 4.6.1.1]
* ADCY3 (117062665): adenylate cyclase type 3 isoform X1 [K08043; EC 4.6.1.1]
* ADCY4 (117069900): adenylate cyclase type 4 isoform X1 [K08044; EC 4.6.1.1]
* ADCY5 (117083400): adenylate cyclase type 5 [K08045; EC 4.6.1.1]
* ADCY6 (117090196): adenylate cyclase type 6 [K08046; EC 4.6.1.1]
* ADCY7 (117087765): adenylate cyclase type 7 isoform X1 [K08047; EC 4.6.1.1]
* ADCY8 (117079299): LOW QUALITY PROTEIN: adenylate cyclase type 8 [K08048; EC 4.6.1.1]
* ADCY9 (117097725): adenylate cyclase type 9 isoform X1 [K08049; EC 4.6.1.1]
* POPDC1 (117097143): blood vessel epicardial substance [K21108]
* POPDC2 (117083462): popeye domain-containing protein 2 isoform X1 [K26206]
* POPDC3 (117097144): popeye domain-containing protein 3 [K26207]
* KCNK2 (117075253): potassium channel subfamily K member 2 [K04913]
* PRKACG (117098498): cAMP-dependent protein kinase catalytic subunit gamma [K04345; EC 2.7.11.11]
* PRKACB (117092158): cAMP-dependent protein kinase catalytic subunit beta isoform X1 [K04345; EC 2.7.11.11]
* PRKACA (117074523): cAMP-dependent protein kinase catalytic subunit alpha isoform X1 [K04345; EC 2.7.11.11]
* ATP1A4 (117074222): LOW QUALITY PROTEIN: sodium/potassium-transporting ATPase subunit alpha-4 [K01539; EC 7.2.2.13]
* ATP1A2 (117074224): sodium/potassium-transporting ATPase subunit alpha-2 [K01539; EC 7.2.2.13]
* ATP1A3 (117075599): sodium/potassium-transporting ATPase subunit alpha-3 isoform X1 [K01539; EC 7.2.2.13]
* ATP1A1 (117075655): sodium/potassium-transporting ATPase subunit alpha-1 isoform X1 [K01539; EC 7.2.2.13]
* ATP1B4 (117078104): LOW QUALITY PROTEIN: protein ATP1B4 [K01540]
* ATP1B3 (117084094): sodium/potassium-transporting ATPase subunit beta-3 isoform X1 [K01540]
* ATP1B1 (117076014): sodium/potassium-transporting ATPase subunit beta-1 [K01540]
* ATP1B2 (117067759): sodium/potassium-transporting ATPase subunit beta-2 [K01540]
* 117079776: sodium/potassium-transporting ATPase subunit gamma isoform X1 [K01538]
* SLC9A1 (117093042): sodium/hydrogen exchanger 1 isoform X1 [K05742]
* KCNQ1 (117081495): potassium voltage-gated channel subfamily KQT member 1 isoform X1 [K04926]
* KCNE1 (117095738): potassium voltage-gated channel subfamily E member 1 [K04894]
* ATP2B3 (117078477): LOW QUALITY PROTEIN: plasma membrane calcium-transporting ATPase 3 [K05850; EC 7.2.2.10]
* ATP2B1 (117089644): plasma membrane calcium-transporting ATPase 1 isoform X1 [K05850; EC 7.2.2.10]
* ATP2B2 (117083249): plasma membrane calcium-transporting ATPase 2 isoform X1 [K05850; EC 7.2.2.10]
* ATP2B4 (117075419): plasma membrane calcium-transporting ATPase 4 isoform X1 [K05850; EC 7.2.2.10]
* SLC8A3 (117069383): sodium/calcium exchanger 3 isoform X1 [K05849]
* SLC8A1 (117062417): sodium/calcium exchanger 1 isoform X1 [K05849]
* SLC8A2 (117091475): sodium/calcium exchanger 2 isoform X1 [K05849]
* SCN5A (117083895): sodium channel protein type 5 subunit alpha isoform X1 [K04838]
* SCN7A (117094912): sodium channel protein type 7 subunit alpha isoform X1 [K04839]
* SCN1B (117092332): sodium channel subunit beta-1 isoform X1 [K04845]
* 117090701: voltage-dependent calcium channel L type alpha-1C [K04850]
* CACNA1D (117083004): voltage-dependent L-type calcium channel subunit alpha-1D isoform X1 [K04851]
* CACNA1F (117077518): LOW QUALITY PROTEIN: voltage-dependent L-type calcium channel subunit alpha-1F [K04853]
* CACNA1S (117076828): voltage-dependent L-type calcium channel subunit alpha-1S isoform X1 [K04857]
* CACNB1 (117067107): voltage-dependent L-type calcium channel subunit beta-1 isoform X1 [K04862]
* CACNB2 (117082612): voltage-dependent L-type calcium channel subunit beta-2 isoform X1 [K04863]
* CACNB3 (117090194): voltage-dependent L-type calcium channel subunit beta-3 isoform X1 [K04864]
* CACNB4 (117095001): voltage-dependent L-type calcium channel subunit beta-4 isoform X1 [K04865]
* CACNA2D1 (117072561): voltage-dependent calcium channel subunit alpha-2/delta-1 isoform X1 [K04858]
* CACNA2D2 (117082068): voltage-dependent calcium channel subunit alpha-2/delta-2 isoform X1 [K04859]
* CACNA2D3 (117083013): voltage-dependent calcium channel subunit alpha-2/delta-3 isoform X1 [K04860]
* CACNA2D4 (117090711): voltage-dependent calcium channel subunit alpha-2/delta-4 [K04861]
* CACNG1 (117066507): voltage-dependent calcium channel gamma-1 subunit [K04866]
* CACNG2 (117095965): voltage-dependent calcium channel gamma-2 subunit [K04867]
* CACNG3 (117087484): voltage-dependent calcium channel gamma-3 subunit [K04868]
* CACNG4 (117067394): voltage-dependent calcium channel gamma-4 subunit [K04869]
* CACNG5 (117067395): voltage-dependent calcium channel gamma-5 subunit [K04870]
* CACNG6 (117091714): voltage-dependent calcium channel gamma-6 subunit isoform X1 [K04871]
* CACNG7 (117091712): voltage-dependent calcium channel gamma-7 subunit isoform X1 [K04872]
* CACNG8 (117091353): LOW QUALITY PROTEIN: voltage-dependent calcium channel gamma-8 subunit [K04873]
* 117069878: calmodulin-1-like [K02183]
* 117079553: calmodulin-1-like [K02183]
* CALML4 (117070455): LOW QUALITY PROTEIN: calmodulin-like protein 4 [K02183]
* 117070827: calmodulin-1 [K02183]
* CALM2 (117062348): calmodulin-2 [K02183]
* CALM1 (117071553): calmodulin-1 [K02183]
* CALM3 (117091446): calmodulin-3 [K02183]
* CALML3 (117082197): calmodulin-like protein 3 [K02183]
* CALML5 (117082198): calmodulin-like protein 5 [K02183]
* CALML6 (117093967): calmodulin-like protein 6 isoform X1 [K02183]
* 117095064: calmodulin-1-like [K02183]
* CAMK2G (117081990): calcium/calmodulin-dependent protein kinase type II subunit gamma isoform X1 [K04515; EC 2.7.11.17]
* CAMK2B (117073301): calcium/calmodulin-dependent protein kinase type II subunit beta isoform X1 [K04515; EC 2.7.11.17]
* CAMK2A (117065600): calcium/calmodulin-dependent protein kinase type II subunit alpha isoform X1 [K04515; EC 2.7.11.17]
* CAMK2D (117085812): calcium/calmodulin-dependent protein kinase type II subunit delta isoform X1 [K04515; EC 2.7.11.17]
* RYR2 (117076540): ryanodine receptor 2 isoform X1 [K04962]
* PPP2CA (117065862): serine/threonine-protein phosphatase 2A catalytic subunit alpha isoform [K04382; EC 3.1.3.16]
* PPP2CB (117094544): serine/threonine-protein phosphatase 2A catalytic subunit beta isoform [K04382; EC 3.1.3.16]
* PPP2R1A (117093595): serine/threonine-protein phosphatase 2A 65 kDa regulatory subunit A alpha isoform [K03456]
* PPP2R2D (117082567): serine/threonine-protein phosphatase 2A 55 kDa regulatory subunit B delta isoform isoform X1 [K04354]
* PPP2R2B (117065664): serine/threonine-protein phosphatase 2A 55 kDa regulatory subunit B beta isoform isoform X1 [K04354]
* PPP2R2C (117085110): protein phosphatase 2, regulatory subunit B, gamma isoform X1 [K04354]
* PPP2R2A (117093681): serine/threonine-protein phosphatase 2A 55 kDa regulatory subunit B alpha isoform isoform X1 [K04354]
* 117069083: LOW QUALITY PROTEIN: serine/threonine-protein phosphatase 2A regulatory subunit B'' subunit beta-like [K11583]
* PPP2R3C (117069819): serine/threonine-protein phosphatase 2A regulatory subunit B'' subunit gamma isoform X1 [K11583]
* 117099195: LOW QUALITY PROTEIN: serine/threonine-protein phosphatase 2A regulatory subunit B'' subunit beta-like [K11583]
* PPP2R3A (117084149): serine/threonine-protein phosphatase 2A regulatory subunit B'' subunit alpha isoform X1 [K11583]
* PPP2R5D (117087239): serine/threonine-protein phosphatase 2A 56 kDa regulatory subunit delta isoform [K11584]
* PPP2R5E (117069493): serine/threonine-protein phosphatase 2A 56 kDa regulatory subunit epsilon isoform isoform X1 [K11584]
* PPP2R5B (117079876): serine/threonine-protein phosphatase 2A 56 kDa regulatory subunit beta isoform [K11584]
* PPP2R5C (117071357): serine/threonine-protein phosphatase 2A 56 kDa regulatory subunit gamma isoform isoform X1 [K11584]
* 117082786: LOW QUALITY PROTEIN: serine/threonine-protein phosphatase 2A 56 kDa regulatory subunit gamma isoform-like [K11584]
* PPP2R5A (117075891): serine/threonine-protein phosphatase 2A 56 kDa regulatory subunit alpha isoform isoform X1 [K11584]
* PPP1CA (117080254): serine/threonine-protein phosphatase PP1-alpha catalytic subunit [K06269; EC 3.1.3.16]
* PPP1CC (117089406): serine/threonine-protein phosphatase PP1-gamma catalytic subunit [K06269; EC 3.1.3.16]
* PPP1CB (117062530): serine/threonine-protein phosphatase PP1-beta catalytic subunit [K06269; EC 3.1.3.16]
* 117095609: serine/threonine-protein phosphatase PP1-gamma catalytic subunit [K06269; EC 3.1.3.16]
* TNNC1 (117082828): troponin C, slow skeletal and cardiac muscles isoform X1 [K05865]
* TNNI3 (117091726): troponin I, cardiac muscle [K12044]
* TNNT2 (117076822): troponin T, cardiac muscle isoform X1 [K12045]
* TPM1 (117070552): tropomyosin alpha-1 chain isoform X1 [K10373]
* TPM2 (117099008): LOW QUALITY PROTEIN: tropomyosin beta chain [K10374]
* 117089706: tropomyosin 3 [K09290]
* 117090245: tropomyosin 3 [K09290]
* 117093642: tropomyosin 3 [K09290]
* 117063653: tropomyosin 4 [K10375]
* TPM4 (117074867): tropomyosin alpha-4 chain isoform X1 [K10375]
* ACTC1 (117070916): actin, alpha cardiac muscle 1 [K12314]
* 117069960: myosin heavy chain 6/7 [K17751]
* 117069961: myosin heavy chain 6/7 [K17751]
* MYL3 (117080296): myosin light chain 3 [K12749]
* MYL4 (117067473): myosin light chain 4 [K12750]
* PLN (117096992): cardiac phospholamban [K05852]
* ATP2A1 (117087574): sarcoplasmic/endoplasmic reticulum calcium ATPase 1 isoform X1 [K05853; EC 7.2.2.10]
* ATP2A2 (117089420): sarcoplasmic/endoplasmic reticulum calcium ATPase 2 isoform X1 [K05853; EC 7.2.2.10]
* ATP2A3 (117067902): sarcoplasmic/endoplasmic reticulum calcium ATPase 3 isoform X1 [K05853; EC 7.2.2.10]
* AGT (117074039): angiotensinogen [K09821]
* AGTR1 (117084057): type-1 angiotensin II receptor [K04166]
* AGTR2 (117077371): LOW QUALITY PROTEIN: type-2 angiotensin II receptor [K04167]
* ADRA1A (117093728): alpha-1A adrenergic receptor isoform X1 [K04135]
* ADRA1B (117065532): alpha-1B adrenergic receptor [K04136]
* ADRA1D (117068503): alpha-1D adrenergic receptor [K04137]
* GNAQ (117098435): guanine nucleotide-binding protein G(q) subunit alpha isoform X1 [K04634]
* PLCB2 (117070870): 1-phosphatidylinositol 4,5-bisphosphate phosphodiesterase beta-2 isoform X1 [K05858; EC 3.1.4.11]
* PLCB3 (117080608): 1-phosphatidylinositol 4,5-bisphosphate phosphodiesterase beta-3 [K05858; EC 3.1.4.11]
* PLCB4 (117068469): 1-phosphatidylinositol 4,5-bisphosphate phosphodiesterase beta-4 isoform X1 [K05858; EC 3.1.4.11]
* PLCB1 (117068471): 1-phosphatidylinositol 4,5-bisphosphate phosphodiesterase beta-1 isoform X1 [K05858; EC 3.1.4.11]
* PRKCA (117067396): protein kinase C alpha type isoform X1 [K02677; EC 2.7.11.13]
* PPP1R1A (117089986): protein phosphatase 1 regulatory subunit 1A [K08050]
* MAPK3 (117087606): mitogen-activated protein kinase 3 isoform X1 [K04371; EC 2.7.11.24]
* MAPK1 (117096627): mitogen-activated protein kinase 1 [K04371; EC 2.7.11.24]
* RPS6KA5 (117071546): ribosomal protein S6 kinase alpha-5 isoform X1 [K04445; EC 2.7.11.1]
* CREB1 (117094598): cyclic AMP-responsive element-binding protein 1 isoform X1 [K05870]
* ATF2 (117094833): cyclic AMP-dependent transcription factor ATF-2 isoform X1 [K04450]
* ATF4 (117096463): cyclic AMP-dependent transcription factor ATF-4 [K04374]
* CREB3L1 (117079895): cyclic AMP-responsive element-binding protein 3-like protein 1 [K09048]
* CREB3 (117099006): cyclic AMP-responsive element-binding protein 3 [K09048]
* CREB3L2 (117073578): cyclic AMP-responsive element-binding protein 3-like protein 2 [K09048]
* CREB3L3 (117075642): cyclic AMP-responsive element-binding protein 3-like protein 3 isoform X1 [K09048]
* CREB5 (117072944): cyclic AMP-responsive element-binding protein 5 isoform X1 [K09047]
* ATF6B (117086987): cyclic AMP-dependent transcription factor ATF-6 beta isoform X1 [K09049]
* CREM (117098353): cAMP-responsive element modulator isoform X2 [K09052]
* BCL2 (117099723): apoptosis regulator Bcl-2 isoform X1 [K02161]
* RAPGEF3 (117090223): rap guanine nucleotide exchange factor 3 [K08014]
* RAPGEF4 (117094851): rap guanine nucleotide exchange factor 4 isoform X1 [K04351]
* MAPK13 (117087120): mitogen-activated protein kinase 13 isoform X1 [K04441; EC 2.7.11.24]
* MAPK14 (117087121): mitogen-activated protein kinase 14 isoform X1 [K04441; EC 2.7.11.24]
* MAPK12 (117096273): mitogen-activated protein kinase 12 isoform X1 [K04441; EC 2.7.11.24]
* MAPK11 (117096276): mitogen-activated protein kinase 11 [K04441; EC 2.7.11.24]
* GNAI1 (117072581): guanine nucleotide-binding protein G(i) subunit alpha-1 [K04630]
* GNAI2 (117081788): guanine nucleotide-binding protein G(i) subunit alpha-2 [K04630]
* GNAI3 (117075132): guanine nucleotide-binding protein G(i) subunit alpha [K04630]
* PIK3CG (117073770): phosphatidylinositol 4,5-bisphosphate 3-kinase catalytic subunit gamma isoform [K21289; EC 2.7.1.153]
* PIK3R5 (117067709): phosphoinositide 3-kinase regulatory subunit 5 isoform X1 [K21290]
* PIK3R6 (117067711): phosphoinositide 3-kinase regulatory subunit 6 isoform X1 [K21290]
* AKT1 (117071286): RAC-alpha serine/threonine-protein kinase [K04456; EC 2.7.11.1]
* AKT2 (117091956): RAC-beta serine/threonine-protein kinase isoform X1 [K04456; EC 2.7.11.1]
* AKT3 (117076331): RAC-gamma serine/threonine-protein kinase isoform X1 [K04456; EC 2.7.11.1]

## Compounds on the reference map, across all species
Calcium cation; H+; Diacylglycerol; Potassium cation; L-Noradrenaline; 3',5'-Cyclic AMP; L-Adrenaline; D-myo-Inositol 1,4,5-trisphosphate; Sodium cation; Isoproterenol

## Related pathways
* Calcium signaling pathway; PI3K-Akt signaling pathway; Cardiac muscle contraction
